LPS core biosynthesis in Chryseobacterium scophthalmum

Class: Bacterial outer membrane biogenesis. Proteins placed by automatic annotation (unreviewed entries).

Member: lipid IVA 3-deoxy-D-manno-octulosonic acid transferase (EC 2.4.99.12). Genes: SAMN05421769_3916 (A0A1N6IYC0)
  lipid IVA (E. coli) + CMP-3-deoxy-beta-D-manno-octulosonate = alpha-Kdo-(2->6)-lipid IVA (E. coli) + CMP + H(+) [RHEA:28066]
